EMBL GEMs Nocardiopsis listeri NBRC 13360, a genome-scale metabolic model of Nocardiopsis listeri NBRC 13360: subsystems with one or two reactions
The model file names no subsystems; reactions are grouped by the subsystem or pathway that their identifiers have in BiGG, VMH, KEGG or MetaCyc, so a group may be only a fragment of its pathway.

Ubiquinone and other terpenoid-quinone biosynthesis
1. 2 succinyl 6 hydroxy 2 4 cyclohexadiene 1 carboxylate synthase, EC 2.2.1.9, 2.5.1.64, 4.1.1.71
   2-Oxoglutarate + H+ + Isochorismate → 2-Succinyl-6-hydroxy-2,4-cyclohexadiene-1-carboxylate + CO2 + Pyruvate  (cytosol)
   Genes: WP_067607705.1

Benzoate degradation
1. 3-oxoadipyl-CoA thiolase, EC 2.3.1.174
   Coenzyme A + 3-Oxoadipyl-CoA → Acetyl-CoA + Succinyl-CoA  (cytosol)
   Genes: WP_067605138.1

Urea cycle and metabolism of amino groups
1. 4-Aminobutyraldehyde:NAD+ oxidoreductase, EC 1.2.1.3
   4-Aminobutanal + H2O + Nicotinamide adenine dinucleotide phosphate → 4-Aminobutanoate + 2 H+ + Nicotinamide adenine dinucleotide phosphate - reduced  (cytosol)
   Genes: WP_067604561.1

Aminosugars metabolism
1. Phosphoacetylglucosamine mutase, EC 5.4.2.3
   N-Acetyl-D-glucosamine 6-phosphate ⇌ N-Acetyl-D-glucosamine 1-phosphate  (cytosol)
   Genes: WP_067597874.1

Nucleotides
1. Adenylate kinase (d form)
   DAMP + DATP ⇌ 2 DADP  (cytosol)
   Genes: WP_067597817.1
2. Sulfate adenylyltransferase, EC 2.7.7.4
   ATP + H+ + Sulfate → Adenosine 5'-phosphosulfate + Diphosphate  (cytosol)
   Genes: WP_067603657.1 and WP_067603659.1

Purine synthesis
1. Adenosine kinase
   Adenosine + GTP → AMP + GDP + H+  (cytosol)
   Genes: WP_067606535.1
2. Adenosine kinase
   Adenosine + DGTP → AMP + DGDP + H+  (cytosol)
   Genes: WP_067606535.1

Transport of unknown mechanism
1. Acetamide transport, extracellular
   Acetamide [extracellular space] ⇌ Acetamide [cytosol]

Thiamine metabolism
1. 4 amino 5 hydroxymethyl 2 methylpyrimidine synthetase
   5-amino-1-(5-phospho-D-ribosyl)imidazole + 2 H+ → 4-Amino-5-hydroxymethyl-2-methylpyrimidine + Glycolaldehyde + Phosphate  (cytosol)
   Genes: WP_084392387.1

Coenzymes and prosthetic groups
1. 4 amino 5 hydroxymethyl 2 methylpyrimidine synthetase
   5-amino-1-(5-phospho-D-ribosyl)imidazole + H2O → 4-Amino-5-hydroxymethyl-2-methylpyrimidine + Glycolaldehyde + 0.5 O2 + Phosphate  (cytosol)
   Genes: WP_084392387.1

IMP Biosynthesis
1. Phosphoribosylaminoimidazole carboxylase, EC 4.1.1.21
   5-amino-1-(5-phospho-D-ribosyl)imidazole + CO2 ⇌ 5-amino-1-(5-phospho-D-ribosyl)imidazole-4-carboxylate + H+  (cytosol)
   Genes: (WP_067603511.1 and WP_067603541.1) or (WP_067603511.1 and WP_067607310.1)

Amino Acid Metabolism
1. L-alanine dehydrogenase, EC 1.4.1.1
   L-Alanine + H2O + Nicotinamide adenine dinucleotide → H+ + Nicotinamide adenine dinucleotide - reduced + Ammonium + Pyruvate  (cytosol)
   Genes: WP_067604887.1
2. Ornithine transacetylase, EC 2.3.1.35
   N2-Acetyl-L-ornithine + L-Glutamate ⇌ N-Acetyl-L-glutamate + Ornithine  (cytosol)
   Genes: WP_067603609.1 or WP_067604063.1 or WP_067607608.1

Ubiquinone Biosynthesis
1. S-adenosylmethione:2-demthylmenaquinone methyltransferase (menaquinone 8)
   2-Demethylmenaquinone 8 + S-Adenosyl-L-methionine + H+ → S-Adenosyl-L-homocysteine + Menaquinol 8  (cytosol)
   Genes: WP_067597529.1

Phenylalanine, tyrosine and tryptophan biosynthesis
1. Anthranilate synthase 2, EC 4.1.3.27
   Chorismate + Ammonium → Anthranilate + H+ + H2O + Pyruvate  (cytosol)

beta-Alanine metabolism
1. B alanine pyruvate aminotransferase, EC 2.6.1.18
   Beta-Alanine + Pyruvate ⇌ L-Alanine + Malonate semialdehyde  (cytosol)

Glycine, serine and threonine metabolism
1. Betaine-aldehyde dehydrogenase, EC 1.2.1.8
   Betaine aldehyde + H2O + Nicotinamide adenine dinucleotide → Glycine betaine + 2 H+ + Nicotinamide adenine dinucleotide - reduced  (cytosol)
   Genes: WP_067602378.1
2. Glycine-cleavage complex, EC 1.4.4.2
   Glycine + H+ + Lipoylprotein → CO2 + S Aminomethyldihydrolipoylprotein  (cytosol)
   Genes: WP_067602758.1

Starch and sucrose metabolism
1. Beta-glucosidase, EC 3.2.1.74
   H2O + Cellobiose → 2 D-Glucose  (cytosol)
   Genes: WP_067609227.1 or WP_084392545.1
2. Alpha glucosidase, EC 3.2.1.20
   H2O + Maltose → 2 D-Glucose  (cytosol)
   Genes: WP_067605514.1 or WP_067605786.1

Butanoate metabolism
1. R R  butanediol dehydrogenase, EC 1.1.1.4
   Nicotinamide adenine dinucleotide + R R 2 3 Butanediol ⇌ H+ + Nicotinamide adenine dinucleotide - reduced + R Acetoin  (cytosol)
   Genes: WP_067604607.1
2. HCO3 equilibration reaction, EC 4.2.1.1
   CO2 + H2O ⇌ H+ + Bicarbonate  (cytosol)
   Genes: WP_067599993.1 or WP_067603373.1 (can also be spontaneous)

Cellulose Metabolism
1. Celluase
   H2O + Cellulose (n=4 repeating units) → 2 Cellobiose  (cytosol)
2. Celluase
   2 H2O + Cellulose (n=6 repeating units) → 3 Cellobiose  (cytosol)

Alternate Carbon and Nitrogen source, Amines and Polyamines Metabolism
1. CHOLINE-SULFATASE-RXN, EC 3.1.6.6
   H2O + Choline sulfate → Choline + H+ + Sulfate  (cytosol)
   Genes: WP_067603185.1

Secondary transporters
1. 2-dehydro-3-deoxy-D-gluconate transport via proton symport, reversible
   2-Dehydro-3-deoxy-D-gluconate [extracellular space] + H+ [extracellular space] ⇌ 2-Dehydro-3-deoxy-D-gluconate [cytosol] + H+ [cytosol]
   Genes: WP_067602714.1
2. D sorbitol transport in via proton symport
   H+ [extracellular space] + D-Sorbitol [extracellular space] → H+ [cytosol] + D-Sorbitol [cytosol]

Folate biosynthesis
1. Dihydroneopterin aldolase
   Dihydroneopterin → Glycolaldehyde + 2 Amino 4 hydroxy 6 hydroxymethyl 7 8 dihydropteridine  (cytosol)
2. PABB, EC 2.6.1.85
   Chorismate + Ammonium → 4-amino-4-deoxychorismate + H2O  (cytosol)
   Genes: WP_067598655.1

UTP/CTP de novo Synthesis
1. DHORD3, EC 1.3.3.1
   (S)-Dihydroorotate + Menaquinone 6 ⇌ Orotate + Menaquinol 6  (cytosol)
   Genes: WP_067600870.1

Phenylacetyl-CoA pathway
1. 1,2-Dihydroxy-1,2-dihydrophenylacetyl-CoA Hydratase/Isomerase/Ketothiolase complex
   Coenzyme A + 2 H2O + 1,2-Dihydroxy-1,2-dihydrophenylacetyl-CoA → (3S)-3-Hydroxyadipyl-CoA + Acetyl-CoA + H+ + H2  (cytosol)
   Genes: WP_067598398.1 and WP_067605138.1 and WP_067609152.1

Pyrimidine catabolism
1. Dihydropyrimidinase (5,6-dihydrouracil), EC 3.5.2.2
   5,6-dihydrouracil + H2O → H+ + N-Carbamoyl-beta-alanine  (cytosol)
2. B-ureidopropionase, EC 3.5.1.6
   2 H+ + H2O + N-Carbamoyl-beta-alanine → Beta-Alanine + CO2 + Ammonium  (cytosol)
   Genes: WP_084392647.1

Riboflavin metabolism
1. GTP cyclohydrolase II
   GTP + 3 H2O → Formate + 2 H+ + Diphosphate + 2 5 Diamino 6 hydroxy 4 5 phosphoribosylamino pyrimidine  (cytosol)
   Genes: WP_067604315.1
2. Diaminohydroxyphosphoribosylaminopyrimidine deaminase
   H+ + H2O + 2 5 Diamino 6 hydroxy 4 5 phosphoribosylamino pyrimidine → 5-Amino-6-(5'-phosphoribosylamino)uracil + Ammonium  (cytosol)

Fatty acid synthesis
1. Fatty acid biosynthesis (n-C20:0)
   3 H+ + Malonyl-[acyl-carrier protein] + 2 Nicotinamide adenine dinucleotide phosphate - reduced + Octadecanoyl-ACP (n-C18:0ACP) → Acyl carrier protein + CO2 + H2O + 2 Nicotinamide adenine dinucleotide phosphate + Eicosanoyl-ACP (n-C20:0)  (cytosol)

Methane metabolism
1. Formate dehydrogenase, EC 1.2.1.2
   Formate + Nicotinamide adenine dinucleotide → CO2 + Nicotinamide adenine dinucleotide - reduced  (cytosol)
   Genes: WP_067600950.1 and WP_067607877.1

Photosynthesis
1. Ferredoxin---NADP+ reductase, EC 1.18.1.2
   H+ + Nicotinamide adenine dinucleotide phosphate + 2 Reduced ferredoxin ⇌ Nicotinamide adenine dinucleotide phosphate - reduced + 2 Oxidized ferredoxin  (cytosol)

Respiratory chain
1. FRDO, EC 1.18.1.2
   Nicotinamide adenine dinucleotide phosphate + Reduced ferredoxin ⇌ H+ + Nicotinamide adenine dinucleotide phosphate - reduced + Oxidized ferredoxin  (cytosol)
   Genes: WP_067597678.1 and WP_067597681.1

One carbon pool by folate
1. Glycine cleavage complex, EC 2.1.2.10
   5,6,7,8-Tetrahydrofolate + S Aminomethyldihydrolipoylprotein → 5,10-Methylenetetrahydrofolate + Ammonium + Dihydrolipolprotein  (cytosol)
   Genes: WP_067606672.1 or (WP_067606670.1 and WP_067606672.1)

Putative Transporters
1. D-glucarate transport via proton symport, reversible
   D-Glucarate [extracellular space] + H+ [extracellular space] ⇌ D-Glucarate [cytosol] + H+ [cytosol]

Glucan Metabolism
1. Glucan hydrolysis by beta-1,4- and beta-1,3 glucosidase
   3 H2O + Beta-1,3/1,4-glucan (Barley, n=4, Glc beta1->3,4 Glc) → 4 D-Glucose  (cytosol)
   Genes: WP_067607859.1 or WP_067609227.1 or WP_084392545.1
2. Glucan hydrolysis by beta-1,4- and beta-1,3 glucosidase
   5 H2O + Beta-1,3/1,4-glucan (Barley, n=6, Glc beta1->3,4 Glc) → 6 D-Glucose  (cytosol)
   Genes: WP_067607859.1 or WP_067609227.1 or WP_084392545.1

Glyoxylate Metabolism
1. Glyoxalate carboligase, EC 4.1.1.47
   2 Glyoxylate + H+ → 2-Hydroxy-3-oxopropanoate + CO2  (cytosol)
   Genes: WP_067601005.1
2. Glycerate kinase, EC 2.7.1.31
   ATP + (R)-Glycerate → 3-Phospho-D-glycerate + ADP + H+  (cytosol)
   Genes: WP_067607373.1

Glutathione metabolism
1. Glutathione peridoxase, EC 1.11.1.9
   2 Reduced glutathione + Hydrogen peroxide → Oxidized glutathione + 2 H2O  (cytosol)
   Genes: WP_067606868.1 or WP_067608303.1

Terpenoid backbone biosynthesis
1. Hydroxymethylglutaryl-CoA lyase, EC 4.1.3.4
   Hydroxymethylglutaryl CoA → Acetoacetate + Acetyl-CoA  (cytosol)
   Genes: WP_067603109.1

Channel-type facilitator
1. Potassium transport out via proton antiport
   Potassium [cytosol] + H+ [extracellular space] → H+ [cytosol] + Potassium [extracellular space]
   Genes: WP_067604547.1 or WP_067604550.1 or WP_067604552.1 or WP_067604557.1

Laminarine Metabolism
1. Laminaribiase
   H2O + Laminaribiose → 2 D-Glucose  (cytosol)
   Genes: WP_067609227.1 or WP_084392545.1
2. Laminarinase (extracellular)
   14 H2O + Laminarin (n=30 repeat units, beta -1,3 glc) → 15 Laminaribiose  (extracellular space)
   Genes: WP_067607859.1

Inositol phosphate metabolism
1. Myo Inositol 1 phosphate synthase, EC 5.5.1.4
   D-Glucose 6-phosphate → 1D-myo-Inositol 1-phosphate  (cytosol)
   Genes: WP_067598226.1 or WP_067604427.1

1 2 Propanediol Catabolism
1. Methylmalonate-semialdehyde dehydrogenase (propanol), EC 1.2.1.87
   Coenzyme A + Nicotinamide adenine dinucleotide + Propanal ⇌ H+ + Nicotinamide adenine dinucleotide - reduced + Propanoyl-CoA  (cytosol)
   Genes: WP_067604594.1

Inositol Metabolism
1. Methylmalonate-semialdehyde dehydrogenase (malonic semialdehyde), EC 1.2.1.27
   Coenzyme A + Malonate semialdehyde + Nicotinamide adenine dinucleotide → Acetyl-CoA + CO2 + Nicotinamide adenine dinucleotide - reduced  (cytosol)
   Genes: WP_067601520.1 or WP_067604594.1

Sugar Metabolism
1. MOTS
   Maltoheptaose → Maltooligosyltrehalose  (cytosol)
   Genes: WP_067601334.1
2. MOTH
   H2O + Maltooligosyltrehalose → Maltopentaose + Trehalose  (cytosol)
   Genes: WP_067601124.1

NAD Metabolism
1. Nicotinate-mononucleotide adenylyltransferase, EC 6.3.5.1
   ATP + Deamino-NAD+ + L-Glutamine + H2O → AMP + L-Glutamate + H+ + Nicotinamide adenine dinucleotide + Diphosphate  (cytosol)
   Genes: WP_067606774.1

Nicotinate and nicotinamide metabolism
1. NAPRTase, EC 2.4.2.11
   H+ + Nicotinate + 5-Phospho-alpha-D-ribose 1-diphosphate → Nicotinate D-ribonucleotide + Diphosphate  (cytosol)
   Genes: WP_067608466.1

Other
1. Ammomnium proton dissociation
   H+ + Ammonia ⇌ Ammonium  (cytosol)
   Genes: none (spontaneous)

Biomass and maintenance functions
1. Nucleoside-triphosphatase (ATP), EC 3.6.4.9
   ATP + H2O → ADP + H+ + Phosphate  (cytosol)
   Genes: WP_067600086.1 or WP_067600530.1 or WP_067605909.1 or WP_084392455.1
2. ATP maintenance requirement, EC 3.6.1.15, 3.6.1.3, 3.6.1.5
   ATP + H2O → ADP + H+ + Phosphate  (cytosol)
   Genes: none (spontaneous)

Aromatic Acid Breakdown
1. Phenylacetic acid transport via outer membrane porin
   Phenylacetic acid [extracellular space] ⇌ Phenylacetic acid [periplasm]
   Genes: WP_067604629.1

Gluconeogenesis
1. Pyruvate dehydrogenase (lipoamide), EC 1.2.4.1
   H+ + Pyruvate + Lipoamide → CO2 + S-Acetyldihydrolipoamide  (cytosol)
   Genes: WP_067607524.1 or (WP_067598386.1 and WP_067600884.1)
2. Pyruvate dehydrogenase (dihydrolipoamide) reversible, EC 2.3.1.12
   Coenzyme A + S-Acetyldihydrolipoamide ⇌ Acetyl-CoA + Dihydrolipoamide  (cytosol)
   Genes: WP_067600887.1

Phenylalanine metabolism
1. Phenylacetyl-CoA oxygenase/reductase
   H2 + O2 + Phenylacetyl-CoA → 1,2-Dihydroxy-1,2-dihydrophenylacetyl-CoA  (cytosol)
   Genes: WP_067605123.1 and WP_067605125.1 and WP_067605127.1 and WP_067605130.1 and WP_067605132.1

Respiration
1. Polyphosphate kinase
   ATP + Diphosphate → ADP + Inorganic triphosphate  (cytosol)
   Genes: WP_084392808.1

CoA Biosynthesis
1. 4'-Phosphopantothenate:L-cysteine ligase, EC 6.3.2.5
   D-4'-Phosphopantothenate + ATP + L-Cysteine → N-((R)-4-Phosphopantothenoyl)-L-cysteine + AMP + H+ + Diphosphate  (cytosol)
   Genes: WP_067606423.1

Vitamin B6 metabolism
1. Pyridoxine oxidase, EC 1.4.3.5
   O2 + Pyridoxine → Hydrogen peroxide + Pyridoxal  (cytosol)
   Genes: WP_067600750.1

Pyridoxine Metabolism
1. Pyridoxal oxidase, EC 1.4.3.5
   2 Hydrogen peroxide + Pyridoxamine → 2 H2O + Ammonium + 0.5 O2 + Pyridoxal  (cytosol)
   Genes: WP_067600750.1

ATP-driven transport
1. Raffinose transport via ABC system (import)
   ATP [cytosol] + H2O [cytosol] + Raffinose [extracellular space] → ADP [cytosol] + H+ [cytosol] + Phosphate [cytosol] + Raffinose [cytosol]
   Genes: WP_067604244.1 and WP_067605791.1 and WP_067605794.1

Alternate Carbon source
1. Raffinose hydrolase, EC 3.2.1.26
   H2O + Raffinose → D-Fructose + Melibiose  (periplasm)

Cofactor Metabolism
1. SHCHCS
   Isochorismate + Succinic semialdehyde → 2-Succinyl-6-hydroxy-2,4-cyclohexadiene-1-carboxylate + Pyruvate  (cytosol)
   Genes: WP_067607705.1
2. SHCHF2
   Fe2+ + Sirohydrochlorin 2 → 2 H+ + Siroheme  (cytosol)
   Genes: WP_067601975.1

Oxidoreduction of electron transfer metabolites
1. Succinyl-coA reductase (NADPH), EC 1.2.1.76
   H+ + Nicotinamide adenine dinucleotide phosphate - reduced + Succinyl-CoA ⇌ Coenzyme A + Nicotinamide adenine dinucleotide phosphate + Succinic semialdehyde  (cytosol)
   Genes: WP_067598063.1

SUCC transport
1. Succinate transport via ABC system
   ATP [cytosol] + H2O [cytosol] + Succinate [extracellular space] → ADP [cytosol] + H+ [cytosol] + Phosphate [cytosol] + Succinate [cytosol]
   Genes: WP_084392866.1

Cofactor and Prosthetic Group Metabolism
1. Hydrogen peroxide reductase (thioredoxin), EC 1.11.1.16
   Hydrogen peroxide + Reduced thioredoxin → 2 H2O + Oxidized thioredoxin  (cytosol)
   Genes: WP_067606868.1 or (WP_067598258.1 and WP_067606639.1) or (WP_067602168.1 and WP_067606639.1) or (WP_067606639.1 and WP_084392704.1)

Tryptophan metabolism
1. Tryptophan transaminase, EC 2.6.1.27
   2-Oxoglutarate + L-Tryptophan ⇌ L-Glutamate + Indolepyruvate  (cytosol)
   Genes: WP_067606118.1 or WP_067606442.1 or WP_084392380.1